Solute transport > porins > outer membrane porin (OEP23)
Oryza alta, MapMan bin assignment (PLAZA 5.0)

Identifier: 24.4.3
Parent bin: Solute transport > porins

Genes assigned to this bin (2):
- GWHGAZTO000039
- GWHGAZTO018779
